One subsystem of EMBL GEMs Asaia astilbis JCM 15831, a genome-scale metabolic model of Asaia astilbis JCM 15831: 29 reactions and 18 genes.
The model file names no subsystems; reactions are grouped by the subsystem or pathway that their identifiers have in BiGG, VMH, KEGG or MetaCyc, so a group may be only a fragment of its pathway.

1. Acetylglutamate kinase, EC 2.7.2.8
   N-Acetyl-L-glutamate + ATP → N-Acetyl-L-glutamyl 5-phosphate + ADP  (cytosol)
   Genes: WP_035773931.1

2. N-acetyl-g-glutamyl-phosphate reductase, EC 1.2.1.38
   N-Acetyl-L-glutamate 5-semialdehyde + NADP+ + Phosphate ⇌ N-Acetyl-L-glutamyl 5-phosphate + H+ + NADPH  (cytosol)
   Genes: WP_025821854.1

3. Adenosylmethionine decarboxylase, EC 4.1.1.50
   S-Adenosyl-L-methionine + H+ → S-Adenosylmethioninamine + CO2  (cytosol)
   Genes: WP_025822995.1

4. Spermidine synthase, EC 2.5.1.16
   S-Adenosylmethioninamine + Putrescine → 5-Methylthioadenosine + H+ + Spermidine  (cytosol)
   Genes: WP_025822993.1

5. Methylthioadenosine nucleosidase, EC 3.2.2.9
   5-Methylthioadenosine + H2O → 5-Methylthio-D-ribose + Adenine  (cytosol)

6. 5-methylthioribose kinase, EC 2.7.1.100
   5-Methylthio-D-ribose + ATP → ADP + H+ + 5-Methylthio-5-deoxy-D-ribose 1-phosphate  (cytosol)
   Genes: WP_025822771.1

7. 5-methylthioribose-1-phosphate isomerase, EC 5.3.1.23
   5-Methylthio-5-deoxy-D-ribose 1-phosphate ⇌ 5-Methylthio-5-deoxy-D-ribulose 1-phosphate  (cytosol)
   Genes: WP_025822771.1 or WP_025823586.1

8. 5-Methylthio-5-deoxy-D-ribulose 1-phosphate dehydratase, EC 4.2.1.109
   5-Methylthio-5-deoxy-D-ribulose 1-phosphate → H2O + 2,3-diketo-5-methylthio-1-phosphopentane  (cytosol)
   Genes: WP_025824160.1

9. 2,3-diketo-5-methylthio-1-phosphopentane degradation reaction
   3 H2O + 2 NAD+ + 2,3-diketo-5-methylthio-1-phosphopentane → Formate + 4 H+ + 2 NADH + Phosphate + 2-keto-4-methylthiobutyrate  (cytosol)

10. 2-keto-4-methylthiobutyrate transamination, EC 2.6.1.5, 2.6.1.57
   L-Glutamate + 2-keto-4-methylthiobutyrate → 2-Oxoglutarate + L-Methionine  (cytosol)

11. 4-aminobutyrate transaminase, EC 2.6.1.19
   4-Aminobutanoate + 2-Oxoglutarate → L-Glutamate + Succinic semialdehyde  (cytosol)
   Genes: WP_025824165.1

12. Acetylornithine transaminase, EC 2.6.1.11
   N2-Acetyl-L-ornithine + 2-Oxoglutarate ⇌ N-Acetyl-L-glutamate 5-semialdehyde + L-Glutamate  (cytosol)
   Genes: WP_025824165.1

13. Glutamate 5-kinase, EC 2.7.2.11
   ATP + L-Glutamate → ADP + L-Glutamate 5-phosphate  (cytosol)
   Genes: WP_025823923.1

14. Glutamate-5-semialdehyde dehydrogenase, EC 1.2.1.41
   L-Glutamate 5-phosphate + H+ + NADPH → L-Glutamate 5-semialdehyde + NADP+ + Phosphate  (cytosol)
   Genes: WP_025823077.1

15. L-glutamate 5-semialdehyde dehydratase (spontaneous)
   L-Glutamate 5-semialdehyde → 1-Pyrroline-5-carboxylate + H+ + H2O  (cytosol)
   Genes: none (spontaneous)

16. 1-pyrroline-5-carboxylate dehydrogenase, EC 1.5.1.12
   1-Pyrroline-5-carboxylate + 2 H2O + NAD+ → L-Glutamate + H+ + NADH  (cytosol)
   Genes: WP_051528533.1

17. Pyrroline-5-carboxylate reductase, EC 1.5.1.2
   1-Pyrroline-5-carboxylate + 2 H+ + NADPH → NADP+ + L-Proline  (cytosol)
   Genes: WP_025823047.1

18. Proline dehydrogenase, EC 1.5.99.8
   FAD + L-Proline → 1-Pyrroline-5-carboxylate + FADH2 + H+  (cytosol)
   Genes: WP_051528533.1

19. Glutamate 5 semialdehyde dehydrogenase, EC 1.2.1.41
   L-Glutamate 5-phosphate + H+ + NADH → L-Glutamate 5-semialdehyde + NAD+ + Phosphate  (cytosol)
   Genes: WP_025823077.1

20. Gamma-hydroxybutyrate dehydrogenase (NADH), EC 1.1.1.61
   H+ + NADH + Succinic semialdehyde ⇌ Gamma-hydroxybutyrate + NAD+  (cytosol)

21. Succinate-semialdehyde dehydrogenase (NAD), EC 1.2.1.24
   H2O + NAD+ + Succinic semialdehyde → 2 H+ + NADH + Succinate  (cytosol)
   Genes: WP_025823156.1 or WP_025823981.1

22. Succinate-semialdehyde dehydrogenase (NADP), EC 1.2.1.79
   H2O + NADP+ + Succinic semialdehyde → 2 H+ + NADPH + Succinate  (cytosol)
   Genes: WP_025823981.1

23. Ornithine transaminase, EC 2.6.1.13
   2-Oxoglutarate + Ornithine → L-Glutamate + L-Glutamate 5-semialdehyde  (cytosol)
   Genes: WP_025824165.1

24. Putrescine Transaminase, EC 2.6.1.82
   2-Oxoglutarate + Putrescine → 4-Aminobutanal + L-Glutamate  (cytosol)

25. Aminobutyraldehyde dehydrogenase, EC 1.2.1.3
   4-Aminobutanal + H2O + NAD+ → 4-Aminobutanoate + 2 H+ + NADH  (cytosol)
   Genes: WP_025824491.1

26. Carbamoyl-phosphate synthase (glutamine-hydrolysing), EC 6.3.5.5
   2 ATP + L-Glutamine + H2O + Bicarbonate → 2 ADP + Carbamoyl phosphate + L-Glutamate + 2 H+ + Phosphate  (cytosol)
   Genes: WP_025824003.1

27. Ornithine carbamoyltransferase, EC 2.1.3.3
   Carbamoyl phosphate + Ornithine ⇌ L-Citrulline + H+ + Phosphate  (cytosol)
   Genes: WP_025824166.1

28. Argininosuccinate synthase, EC 6.3.4.5
   L-Aspartate + ATP + L-Citrulline → AMP + N(omega)-(L-Arginino)succinate + H+ + Diphosphate  (cytosol)
   Genes: WP_025823525.1

29. Argininosuccinate lyase, EC 4.3.2.1
   N(omega)-(L-Arginino)succinate ⇌ L-Arginine + Fumarate  (cytosol)

Genes: WP_025824165.1, WP_025824491.1, WP_035773931.1, WP_025822995.1, WP_025821854.1, WP_025823525.1, WP_025824003.1, WP_025823077.1, WP_025823923.1, WP_025824160.1, WP_025822771.1, WP_025823586.1, WP_025824166.1, WP_051528533.1, WP_025823047.1, WP_025822993.1, WP_025823156.1, WP_025823981.1

Subsystem: Arginine and proline metabolism